Organism: Phyllostachys edulis
Source: MapMan bin assignment (PLAZA 5.0)

Genes assigned to this bin (3):
- PH02Gene17783
- PH02Gene21658
- PH02Gene22075

MapMan bin: Protein translocation > nucleus > nucleocytoplasmic transport > nuclear pore complex (NPC) > central subcomplex > nucleoporin (NUP58)
Identifier: 23.5.1.1.6.3
Parent bin: Protein translocation > nucleus > nucleocytoplasmic transport > nuclear pore complex (NPC) > central subcomplex
